urea degradation II

Organism: Bacillus subtilis 168
Source: BsubCyc 2.6
This pathway was predicted computationally in this organism.

Identifier: PWY-5704
Pathway class: Urea Degradation
Evidence: computational

Steps:
1. 2 H+ + urea + H2O => 2 ammonium + CO2 (EC 3.5.1.5; UREASE-RXN)
   enzyme: urease, encoded by ureC (BSU36640) + ureB (BSU36650) + ureA (BSU36660)

Genes (3): ureC, ureB, ureA
